A KEGG organism pathway
Organism: Mesomycoplasma lagogenitalium (Prokaryotes > Bacteria > Mycoplasmatota > Mesomycoplasma)
The steps and any description are KEGG's general ones. This genome's genes are matched to them by orthology.
Only part of this genome's gene assignments is listed here.

Genes:
pfkA (QEG99_01270): 6-phosphofructokinase 1 [K00850; EC 2.7.1.11]
eno (QEG99_04010): enolase 1/2/3 [K01689; EC 4.2.1.11]
dnaK (QEG99_04025): molecular chaperone DnaK [K04043]
QEG99_02775: DEAD/DEAH box helicase [K05592; EC 5.6.2.7]
rnr (QEG99_00300): ribonuclease R [K12573; EC 3.1.13.1]

The pathway described above: RNA degradation - Mesomycoplasma lagogenitalium
KEGG pathway mlag03018
Class: Genetic Information Processing > Folding, sorting and degradation

The correct processing, quality control and turnover of cellular RNA molecules are critical to many aspects in the expression of genetic information. In eukaryotes, two major pathways of mRNA decay exist and both pathways are initiated by poly(A) shortening of the mRNA. In the 5' to 3' pathway, this is followed by decapping which then permits the 5' to 3' exonucleolytic degradation of transcripts. In the 3' to 5' pathway, the exosome, a large multisubunit complex, plays a key role. The exosome exists in archaeal cells, too. In bacteria, endoribonuclease E, a key enzyme involved in RNA decay and processing, organizes a protein complex called degradosome. RNase E or R interacts with the phosphate-dependent exoribonuclease polynucleotide phosphorylase, DEAD-box helicases, and additional factors in the RNA-degrading complex.
